Organism: Chitinophaga silvatica. Proteins placed by automatic annotation (unreviewed entries).

Sub-pathway: chorismate from D-erythrose 4-phosphate and phosphoenolpyruvate
Step 3 of 7: 3-dehydroquinate dehydratase (EC 4.2.1.10). Genes: aroQ (DVR12_07720, A0A3E1YEY2)
  3-dehydroquinate = 3-dehydroshikimate + H2O [RHEA:21096]
Step 5 of 7: shikimate kinase (EC 2.7.1.71). Genes: aroK (DVR12_18830, A0A3E1Y6U5)
  shikimate + ATP = 3-phosphoshikimate + ADP + H(+) [RHEA:13121]
Step 6 of 7: 3-phosphoshikimate 1-carboxyvinyltransferase (EC 2.5.1.19). Genes: aroA (DVR12_22200, A0A3E1Y559)
  3-phosphoshikimate + phosphoenolpyruvate = 5-O-(1-carboxyvinyl)-3-phosphoshikimate + phosphate [RHEA:21256]
Step 7 of 7: chorismate synthase (EC 4.2.3.5). Genes: aroC (DVR12_22195, A0A3E1Y536)
  5-O-(1-carboxyvinyl)-3-phosphoshikimate = chorismate + phosphate [RHEA:21020]

Pathway: chorismate biosynthesis (metabolic intermediate biosynthesis) in Chitinophaga silvatica.
